Pathway: Alanine, aspartate and glutamate metabolism - Oceanicoccus sagamiensis
KEGG pathway osg00250
Organism: Oceanicoccus sagamiensis (Prokaryotes > Bacteria > other Gammaproteobacteria > Oceanicoccus)
Derived from the reference map by orthology, which does not show that the pathway is active here.
Class: Metabolism > Amino acid metabolism

[GABA (gamma-Aminobutyrate) shunt (module M00027, partly present)]
1. L-Glutamate => 4-Aminobutanoate. Reaction R00261. No gene is listed for this step.
2. 4-Aminobutanoate <=> Succinate semialdehyde. 4-Aminobutanoate + 2-Oxoglutarate <=> Succinate semialdehyde + L-Glutamate (R01648, EC 2.6.1.19). Catalysed by 4-aminobutyrate aminotransferase / (S)-3-amino-2-methylpropionate transaminase / 5-aminovalerate transaminase: BST96_18790. Alternatively: 4-Aminobutanoate + Pyruvate <=> Succinate semialdehyde + L-Alanine (R10178, EC 2.6.1.96). Catalysed by 4-aminobutyrate---pyruvate transaminase: BST96_06695.
3. Succinate semialdehyde => Succinate. Succinate semialdehyde + NAD+ + H2O <=> Succinate + NADH + H+ (R00713, EC 1.2.1.16). Catalysed by succinate-semialdehyde dehydrogenase / glutarate-semialdehyde dehydrogenase: gabD (BST96_06700), gabD (BST96_16850). Alternatively: Succinate semialdehyde + NADP+ + H2O <=> Succinate + NADPH + H+ (R00714, EC 1.2.1.16, 1.2.1.79). Catalysed by succinate-semialdehyde dehydrogenase / glutarate-semialdehyde dehydrogenase: gabD.

[Further reactions]
L-Glutamate <=> Ammonia + 2-Oxoglutarate. L-Glutamate + NAD+ + H2O <=> 2-Oxoglutarate + Ammonia + NADH + H+ (R00243, EC 1.4.1.2). Catalysed by glutamate dehydrogenase: BST96_19930.
L-Glutamate <=> Ammonia + 2-Oxoglutarate. L-Glutamate + NADP+ + H2O <=> 2-Oxoglutarate + Ammonia + NADPH + H+ (R00248, EC 1.4.1.13, 1.4.1.4). Catalysed by glutamate dehydrogenase (NADP+): BST96_10890; glutamate synthase (NADPH) large chain: BST96_08815; glutamate synthase (NADPH) small chain: BST96_08820.
L-Glutamine + 2-Oxoglutarate => L-Glutamate. 2 L-Glutamate + NADP+ <=> L-Glutamine + 2-Oxoglutarate + NADPH + H+ (R00114, EC 1.4.1.13). Catalysed by glutamate synthase (NADPH) large chain: BST96_08815; glutamate synthase (NADPH) small chain: BST96_08820.
L-Glutamate => L-Glutamine. ATP + L-Glutamate + Ammonia <=> ADP + Orthophosphate + L-Glutamine (R00253, EC 6.3.1.2). Catalysed by glutamine synthetase: BST96_02510, BST96_04725, BST96_05250, BST96_05265, BST96_18745.
L-Glutamine => Ammonia + L-Glutamate. L-Glutamine + H2O <=> L-Glutamate + Ammonia (R00256, EC 3.5.1.2, 6.3.5.5). Catalysed by glutaminase: BST96_14050; carbamoyl-phosphate synthase large subunit: carB (BST96_03585); carbamoyl-phosphate synthase small subunit: BST96_03590.
L-Glutamine => Carbamoyl phosphate. 2 ATP + L-Glutamine + HCO3- + H2O <=> 2 ADP + Orthophosphate + L-Glutamate + Carbamoyl phosphate (R00575, EC 6.3.5.5). Catalysed by carbamoyl-phosphate synthase large subunit: carB; carbamoyl-phosphate synthase small subunit: BST96_03590.
L-Glutamine => D-Glucosamine 6-phosphate. L-Glutamine + D-Fructose 6-phosphate <=> L-Glutamate + D-Glucosamine 6-phosphate (R00768, EC 2.6.1.16). Catalysed by glutamine---fructose-6-phosphate transaminase (isomerizing): BST96_07525.
L-Glutamine => 5-Phosphoribosylamine. 5-Phosphoribosylamine + Diphosphate + L-Glutamate <=> L-Glutamine + 5-Phospho-alpha-D-ribose 1-diphosphate + H2O (R01072, EC 2.4.2.14). Catalysed by amidophosphoribosyltransferase: BST96_18570.
(S)-1-Pyrroline-5-carboxylate <=> L-Glutamate. (S)-1-Pyrroline-5-carboxylate + NAD+ + 2 H2O <=> L-Glutamate + NADH + H+ (R00707, EC 1.2.1.88). Catalysed by RHH-type transcriptional regulator, proline utilization regulon repressor / proline dehydrogenase / delta 1-pyrroline-5-carboxylate dehydrogenase: BST96_14625.
(S)-1-Pyrroline-5-carboxylate <=> L-Glutamate. (S)-1-Pyrroline-5-carboxylate + NADP+ + 2 H2O <=> L-Glutamate + NADPH + H+ (R00708, EC 1.2.1.88). Catalysed by RHH-type transcriptional regulator, proline utilization regulon repressor / proline dehydrogenase / delta 1-pyrroline-5-carboxylate dehydrogenase: BST96_14625.
L-Alanine <=> Pyruvate. L-Alanine + 2-Oxoglutarate <=> Pyruvate + L-Glutamate (R00258, EC 2.6.1.2). Catalysed by alanine-synthesizing transaminase: BST96_18375.
Pyruvate => L-Alanine. L-Alanine + NAD+ + H2O <=> Pyruvate + Ammonia + NADH + H+ (R00396, EC 1.4.1.1). Catalysed by alanine dehydrogenase: BST96_00700.
L-Alanine => Pyruvate. L-Alanine + Glyoxylate <=> Pyruvate + Glycine (R00369, EC 2.6.1.44). Catalysed by alanine-glyoxylate transaminase / serine-glyoxylate transaminase / serine-pyruvate transaminase: BST96_09545, BST96_11770.
L-Aspartate <=> Oxaloacetate. L-Aspartate + 2-Oxoglutarate <=> Oxaloacetate + L-Glutamate (R00355, EC 2.6.1.1). Catalysed by aspartate aminotransferase: BST96_07795; aspartate aminotransferase: BST96_14690.
L-Aspartate => Oxaloacetate. L-Aspartate + H2O + Oxygen <=> Oxaloacetate + Ammonia + Hydrogen peroxide (R00357, EC 1.4.3.16). Catalysed by L-aspartate oxidase: BST96_15250.
L-Asparagine => L-Aspartate. L-Asparagine + H2O <=> L-Aspartate + Ammonia (R00485, EC 3.5.1.1). Catalysed by L-asparaginase: BST96_06470.
L-Aspartate => N6-(1,2-Dicarboxyethyl)-AMP. GTP + IMP + L-Aspartate <=> GDP + Orthophosphate + N6-(1,2-Dicarboxyethyl)-AMP (R01135, EC 6.3.4.4). Catalysed by adenylosuccinate synthase: BST96_09670.
N6-(1,2-Dicarboxyethyl)-AMP => Fumarate. N6-(1,2-Dicarboxyethyl)-AMP <=> Fumarate + AMP (R01083, EC 4.3.2.2). Catalysed by adenylosuccinate lyase: BST96_17775.
L-Aspartate => N-Carbamoyl-L-aspartate. Carbamoyl phosphate + L-Aspartate <=> Orthophosphate + N-Carbamoyl-L-aspartate (R01397, EC 2.1.3.2). Catalysed by aspartate carbamoyltransferase catalytic subunit: BST96_01170.
L-Aspartate => N-(L-Arginino)succinate. ATP + L-Citrulline + L-Aspartate <=> AMP + Diphosphate + N-(L-Arginino)succinate (R01954, EC 6.3.4.5). Catalysed by argininosuccinate synthase: BST96_10810.
N-(L-Arginino)succinate => Fumarate. N-(L-Arginino)succinate <=> Fumarate + L-Arginine (R01086, EC 4.3.2.1). Catalysed by argininosuccinate lyase: BST96_08460.

[Compounds on the reference map, across all species]
Ammonia; Pyruvate; L-Glutamate; 2-Oxoglutarate; Oxaloacetate; L-Alanine; Succinate; L-Aspartate; L-Glutamine; Fumarate; L-Asparagine; Citrate; Carbamoyl phosphate; Succinate semialdehyde; 4-Aminobutanoate; D-Glucosamine 6-phosphate; D-Aspartate; N-Carbamoyl-L-aspartate; 2-Oxoglutaramate; N-Acetyl-L-aspartate; 2-Oxosuccinamate; 5-Phosphoribosylamine; N-(L-Arginino)succinate; N6-(1,2-Dicarboxyethyl)-AMP; (S)-1-Pyrroline-5-carboxylate; N-Acetylaspartylglutamate; beta-Citryl-L-glutamate; N-Acetylaspartylglutamylglutamate

[Related pathways]
Glycolysis / Gluconeogenesis; Citrate cycle (TCA cycle); Arginine biosynthesis; Purine metabolism; Pyrimidine metabolism; Glycine, serine and threonine metabolism; Monobactam biosynthesis; Lysine biosynthesis; Arginine and proline metabolism; Histidine metabolism; beta-Alanine metabolism; Cyanoamino acid metabolism; D-Amino acid metabolism; Glutathione metabolism; Amino sugar and nucleotide sugar metabolism; Pyruvate metabolism; Glyoxylate and dicarboxylate metabolism; Butanoate metabolism; C5-Branched dibasic acid metabolism; Nicotinate and nicotinamide metabolism; Pantothenate and CoA biosynthesis; Porphyrin metabolism; Nitrogen metabolism
